MapMan bin: RNA processing > RNA surveillance > mRNA deadenylation-dependent decay > exoribonuclease (SOV)
Species: Gossypium hirsutum
Database: MapMan bin assignment (PLAZA 5.0)
Identifier: 16.4.2.7
Parent bin: RNA processing > RNA surveillance > mRNA deadenylation-dependent decay

Genes assigned to this bin (2):
- Gohir.D05G235600
- Gohir.A05G233200
